Erythritol degradation in Aerophototrophica crusticola

Class: Carbohydrate metabolism. Proteins placed by automatic annotation (unreviewed entries).

Member: L-erythrulose-1-phosphate isomerase (EC 5.3.1.33). Genes: tpiA (HHL28_06930, A0A858R603)
  L-erythrulose 1-phosphate = D-erythrulose 4-phosphate [RHEA:49588]
